Pyridoxine 5'-phosphate biosynthesis in Paraburkholderia tuberum

Class: Cofactor biosynthesis. Proteins placed by automatic annotation (unreviewed entries).

Sub-pathway: pyridoxine 5'-phosphate from D-erythrose 4-phosphate
Step 3 of 5: phosphoserine transaminase (EC 2.6.1.52). Genes: serC (SAMN05445850_0619, A0A1H1AV94)
  4-(phosphooxy)-L-threonine + 2-oxoglutarate = (R)-3-hydroxy-2-oxo-4-phosphooxybutanoate + L-glutamate [RHEA:16573]
  O-phospho-L-serine + 2-oxoglutarate = 3-phosphooxypyruvate + L-glutamate [RHEA:14329]
Step 4 of 5: 4-hydroxythreonine-4-phosphate dehydrogenase (EC 1.1.1.262). Genes: pdxA (SAMN05445850_2030, A0A1H1EJ57)
  4-(phosphooxy)-L-threonine + NAD(+) = 3-amino-2-oxopropyl phosphate + CO2 + NADH [RHEA:32275]
Step 5 of 5: pyridoxine 5'-phosphate synthase (EC 2.6.99.2). Genes: pdxJ (SAMN05445850_0507, A0A1H1AKM3)
  3-amino-2-oxopropyl phosphate + 1-deoxy-D-xylulose 5-phosphate = pyridoxine 5'-phosphate + phosphate + 2 H2O + H(+) [RHEA:15265]
